Thiamine diphosphate biosynthesis in Aurantibacter aestuarii

Class: Cofactor biosynthesis. Proteins placed by automatic annotation (unreviewed entries).

Sub-pathway: thiamine phosphate from 4-amino-2-methyl-5-diphosphomethylpyrimidine and 4-methyl-5-(2-phosphoethyl)-thiazole
Step 1 of 1: thiamine phosphate synthase (EC 2.5.1.3). Genes: thiE (C7H52_09080, A0A2T1N996)
  4-methyl-5-(2-phosphooxyethyl)-thiazole + 4-amino-2-methyl-5-(diphosphooxymethyl)pyrimidine + H(+) = thiamine phosphate + diphosphate [RHEA:22328]
  2-(2-carboxy-4-methylthiazol-5-yl)ethyl phosphate + 4-amino-2-methyl-5-(diphosphooxymethyl)pyrimidine + 2 H(+) = thiamine phosphate + CO2 + diphosphate [RHEA:47848]
  2-[(2R,5Z)-2-carboxy-4-methylthiazol-5(2H)-ylidene]ethyl phosphate + 4-amino-2-methyl-5-(diphosphooxymethyl)pyrimidine + 2 H(+) = thiamine phosphate + CO2 + diphosphate [RHEA:47844]

Sub-pathway: thiamine diphosphate from thiamine phosphate
Step 1 of 1: thiamine-phosphate kinase (EC 2.7.4.16). Genes: thiL (C7H52_02390, A0A2T1NCI0)
  thiamine phosphate + ATP = thiamine diphosphate + ADP [RHEA:15913]

Not placed at a step:
Member: phosphomethylpyrimidine synthase (EC 4.1.99.17). Genes: thiC (C7H52_09100, A0A2T1N9A8)
  5-amino-1-(5-phospho-beta-D-ribosyl)imidazole + S-adenosyl-L-methionine = 4-amino-2-methyl-5-(phosphooxymethyl)pyrimidine + CO + 5'-deoxyadenosine + formate + L-methionine + 3 H(+) [RHEA:24840]
Member: thiazole synthase (EC 2.8.1.10). Genes: thiG (C7H52_09075, A0A2T1N9A2)
  [ThiS sulfur-carrier protein]-C-terminal-Gly-aminoethanethioate + 2-iminoacetate + 1-deoxy-D-xylulose 5-phosphate = [ThiS sulfur-carrier protein]-C-terminal Gly-Gly + 2-[(2R,5Z)-2-carboxy-4-methylthiazol-5(2H)-ylidene]ethyl phosphate + 2 H2O + H(+) [RHEA:26297]
